MapMan bin: Protein biosynthesis > mRNA quality control > NMD Nonsense-Mediated Decay
Species: Capsicum annuum
Database: MapMan bin assignment (PLAZA 5.0)
Identifier: 17.3.2
Parent bin: Protein biosynthesis > mRNA quality control
Child terms with annotated genes: Protein biosynthesis > mRNA quality control > NMD Nonsense-Mediated Decay > eRF1-eRF3 aberrant mRNA detection complex (6); Protein biosynthesis > mRNA quality control > NMD Nonsense-Mediated Decay > SMG1C protein kinase complex (3); Protein biosynthesis > mRNA quality control > NMD Nonsense-Mediated Decay > effector protein (UPF1) (2); Protein biosynthesis > mRNA quality control > NMD Nonsense-Mediated Decay > co-effector protein (UPF2) (1); Protein biosynthesis > mRNA quality control > NMD Nonsense-Mediated Decay > co-effector protein (UPF3) (1); Protein biosynthesis > mRNA quality control > NMD Nonsense-Mediated Decay > effector protein (SMG7) (1)

Protein biosynthesis > mRNA quality control > NMD Nonsense-Mediated Decay > eRF1-eRF3 aberrant mRNA detection complex (6):
- CAN.G423.19
- CAN.G1129.35
- CAN.G551.13
- CAN.G143.15
- CAN.G1433.18
- CAN.G1190.8

Protein biosynthesis > mRNA quality control > NMD Nonsense-Mediated Decay > SMG1C protein kinase complex (3):
CAN.G322.88, CAN.G473.117, CAN.G1432.10

Protein biosynthesis > mRNA quality control > NMD Nonsense-Mediated Decay > effector protein (UPF1) (2):
CAN.G572.54 CAN.G845.27

Protein biosynthesis > mRNA quality control > NMD Nonsense-Mediated Decay > co-effector protein (UPF2) (1):
CAN.G742.17

Protein biosynthesis > mRNA quality control > NMD Nonsense-Mediated Decay > co-effector protein (UPF3) (1):
CAN.G855.15

Protein biosynthesis > mRNA quality control > NMD Nonsense-Mediated Decay > effector protein (SMG7) (1):
- CAN.G128.68
